# Vitamin B6 metabolism - Deinococcus proteolyticus
KEGG pathway dpt00750
Organism: Deinococcus proteolyticus (Prokaryotes > Bacteria > Deinococcota > Deinococcus)
The steps and any description are KEGG's general ones. This genome's genes are matched to them by orthology.
Class: Metabolism > Metabolism of cofactors and vitamins

## Reactions
  2-Oxo-3-hydroxy-4-phosphobutanoate <=> O-Phospho-4-hydroxy-L-threonine. O-Phospho-4-hydroxy-L-threonine + 2-Oxoglutarate <=> 2-Oxo-3-hydroxy-4-phosphobutanoate + L-Glutamate (R05085, EC 2.6.1.52). Catalysed by phosphoserine aminotransferase: Deipr_2556.
  Pyridoxine phosphate => Pyridoxal phosphate. Pyridoxine phosphate + Oxygen <=> Hydrogen peroxide + Pyridoxal phosphate (R00278, EC 1.4.3.5). Catalysed by pyridoxamine 5'-phosphate oxidase: Deipr_2663, Deipr_1033.
  D-Ribose 5-phosphate + D-Glyceraldehyde 3-phosphate + L-Glutamine => Pyridoxal phosphate. D-Ribose 5-phosphate + D-Glyceraldehyde 3-phosphate + L-Glutamine <=> Pyridoxal phosphate + L-Glutamate + 3 H2O + Orthophosphate (R10089, EC 4.3.3.6). Catalysed by pyridoxal 5'-phosphate synthase pdxS subunit: Deipr_0165; pyridoxal 5'-phosphate synthase pdxT subunit: Deipr_0166.
  O-Phospho-4-hydroxy-L-threonine => 4-Hydroxy-L-threonine. O-Phospho-4-hydroxy-L-threonine + H2O <=> 4-Hydroxy-L-threonine + Orthophosphate (R05086, EC 4.2.3.1). Catalysed by threonine synthase: Deipr_1379.
  Pyridoxine <=> Pyridoxal. Pyridoxine + NADP+ <=> Pyridoxal + NADPH + H+ (R01708, EC 1.1.1.65). Catalysed by pyridoxine 4-dehydrogenase: Deipr_1291.
  Pyridoxal => Pyridoxal phosphate. ATP + Pyridoxal <=> ADP + Pyridoxal phosphate (R00174, EC 2.7.1.35). Catalysed by pyridoxine kinase: Deipr_0020.
  Pyridoxine <=> Pyridoxal. Pyridoxine + Oxygen <=> Pyridoxal + Hydrogen peroxide (R01711, EC 1.4.3.5). Catalysed by pyridoxamine 5'-phosphate oxidase: Deipr_2663, Deipr_1033.
  Pyridoxine => Pyridoxine phosphate. ATP + Pyridoxine <=> ADP + Pyridoxine phosphate (R01909, EC 2.7.1.35). Catalysed by pyridoxine kinase: Deipr_0020.
  Pyridoxamine phosphate => Pyridoxal phosphate. Pyridoxamine phosphate + H2O + Oxygen <=> Pyridoxal phosphate + Ammonia + Hydrogen peroxide (R00277, EC 1.4.3.5). Catalysed by pyridoxamine 5'-phosphate oxidase: Deipr_2663, Deipr_1033.
  Pyridoxamine <=> Pyridoxal. Pyridoxamine + H2O + Oxygen <=> Pyridoxal + Ammonia + Hydrogen peroxide (R01710, EC 1.4.3.5). Catalysed by pyridoxamine 5'-phosphate oxidase: Deipr_2663, Deipr_1033.
  Pyridoxamine => Pyridoxamine phosphate. ATP + Pyridoxamine <=> ADP + Pyridoxamine phosphate (R02493, EC 2.7.1.35). Catalysed by pyridoxine kinase: Deipr_0020.

## Modules complete in this genome
  Pyridoxal phosphate biosynthesis, R5P + glyceraldehyde-3P + glutamine => pyridoxal-P (M00916)
